Lipoprotein biosynthesis (diacylglyceryl transfer) in Paramicrobacterium humi

Class: Protein modification. Proteins placed by automatic annotation (unreviewed entries).

Member: phosphatidylglycerol--prolipoprotein diacylglyceryl transferase (EC 2.5.1.145). Genes: lgt (SAMN04489806_2929, A0A1H4QVU9)
  L-cysteinyl-[prolipoprotein] + a 1,2-diacyl-sn-glycero-3-phospho-(1'-sn-glycerol) = an S-1,2-diacyl-sn-glyceryl-L-cysteinyl-[prolipoprotein] + sn-glycerol 1-phosphate + H(+) [RHEA:56712]
